pentose phosphate pathway

Organism: Brassica oleracea var. oleracea
Source: Boleracea_oleraceaCyc enzyme list, placed on PMN pathways by enzyme name (computationally predicted pathway/genome database)

Identifier: PENTOSE-P-PWY
Synonyms: pentose shunt; hexose monophosphate shunt; phosphogluconate pathway; superpathway of oxidative and non-oxidative branches of pentose phosphate pathway
Pathway class: Pentose Phosphate Pathways
Sub-pathways: pentose phosphate pathway (non-oxidative branch); pentose phosphate pathway (oxidative branch) I
Evidence in the reference record: computational

Summary (from the reference record of this pathway):
General Information: The pentose phosphate pathway is an alternative way of oxidizing glucose. This oxidation is coupled with NADPH synthesis. The pathway has two primary reaction sequences: the pentose phosphate pathway (oxidative branch) I and the pentose phosphate pathway (non-oxidative branch). In the former, β-D-glucose 6-phosphate is oxidized to D-ribulose 5-phosphate; this step is the source of reducing equivalents for biosynthesis reactions in the shape of NADPH. The subsequent non-oxidative portion represents a series of transaldolase and transketolase reactions, in which D-ribulose 5-phosphate is converted into β-D-fructofuranose 6-phosphate and D-glyceraldehyde 3-phosphate. As a result this pathway is a source of reducing power and is also important for the conversion of hexoses to pentoses. This pathway is usually understood to be cytosolic. However, it was shown in spinach that the complete set of pentose phosphate pathway enzymes could be found in the chloroplasts of leaf cells, whereas only enzymes covering the first two steps of the pathway could be found in the cytosol [PMID 12228497].

Steps:
[pentose phosphate pathway (oxidative branch) I]
1. D-glucopyranose 6-phosphate + NADP+ => 6-phospho D-glucono-1,5-lactone + NADPH + H+ (EC 1.1.1.49; GLU6PDEHYDROG-RXN)
   enzyme: NADP+-dependent glucose-6-phosphate dehydrogenase, encoded by Bo3g008990, Bo7g084410, Bo6g064730, Bo3g141330, Bo9g169040, Bo7g050060, Bo8g030420, Bo9g008230, Bo8g058430
2. 6-phospho D-glucono-1,5-lactone + H2O => H+ + D-gluconate 6-phosphate (EC 3.1.1.31; 6PGLUCONOLACT-RXN)
   enzyme: 6-phosphogluconolactonase, encoded by Bo1g078910, Bo7g096830, Bo8g107300, Bo7g096860, Bo9g013680, Bo7g096900, Bo7g096840, Bo7g096890
3. D-gluconate 6-phosphate + NADP+ => D-ribulose 5-phosphate + CO2 + NADPH (EC 1.1.1.44; RXN-9952)
   enzyme: 6-phosphogluconate dehydrogenase, decarboxylating, encoded by Bo5g152690, Bo4g142290, Bo1g157400, Bo1g003250, Bo00641s050, Bo3g127400
[pentose phosphate pathway (non-oxidative branch)]
4. D-ribulose 5-phosphate <=> D-xylulose 5-phosphate (EC 5.1.3.1; RIBULP3EPIM-RXN)
   enzyme: ribulose-phosphate 3-epimerase, encoded by Bo9g028960, Bo9g175690, Bo2g161610, Bo7g098580
5. D-ribulose 5-phosphate <=> D-ribose 5-phosphate (EC 5.3.1.6; RIB5PISOM-RXN)
   enzyme: ribose-5-phosphate isomerase, encoded by Bo2g134050, Bo5g146980, Bo1g151870, Bo5g146920, Bo7g078170, Bo2g070800, Bo7g067590
6. D-ribose 5-phosphate + D-xylulose 5-phosphate <=> D-sedoheptulose 7-phosphate + D-glyceraldehyde 3-phosphate (EC 2.2.1.1; 1TRANSKETO-RXN)
   enzyme: transketolase, encoded by Bo20171s010, Bo6g077310, Bo5g030270, Bo02492s010, Bo8g095470, Bo4g024470, Bo4g038470, Bo8g095480, Bo4g104820, Bo6g077220, Bo24916s010
   follows step 4
7. D-sedoheptulose 7-phosphate + D-glyceraldehyde 3-phosphate <=> β-D-fructofuranose 6-phosphate + D-erythrose 4-phosphate (EC 2.2.1.2; TRANSALDOL-RXN)
   enzyme: transaldolase, encoded by Bo20171s010, Bo5g017140, Bo8g095470, Bo4g024470, Bo4g038470, Bo4g104820, Bo24916s010, Bo3g009150, Bo3g010600, Bo9g166780
8. D-erythrose 4-phosphate + D-xylulose 5-phosphate <=> β-D-fructofuranose 6-phosphate + D-glyceraldehyde 3-phosphate (EC 2.2.1.1; 2TRANSKETO-RXN)
   enzyme: transketolase, encoded by Bo20171s010, Bo6g077310, Bo5g030270, Bo02492s010, Bo8g095470, Bo4g024470, Bo4g038470, Bo8g095480, Bo4g104820, Bo6g077220, Bo24916s010

Genes (49): Bo3g008990, Bo7g084410, Bo6g064730, Bo3g141330, Bo9g169040, Bo7g050060, Bo8g030420, Bo9g008230, Bo8g058430, Bo1g078910, Bo7g096830, Bo8g107300, Bo7g096860, Bo9g013680, Bo7g096900, Bo7g096840, Bo7g096890, Bo5g152690, Bo4g142290, Bo1g157400, Bo1g003250, Bo00641s050, Bo3g127400, Bo9g028960, Bo9g175690, Bo2g161610, Bo7g098580, Bo2g134050, Bo5g146980, Bo1g151870, Bo5g146920, Bo7g078170, Bo2g070800, Bo7g067590, Bo20171s010, Bo6g077310, Bo5g030270, Bo02492s010, Bo8g095470, Bo4g024470, Bo4g038470, Bo8g095480, Bo4g104820, Bo6g077220, Bo24916s010, Bo5g017140, Bo3g009150, Bo3g010600, Bo9g166780
